Organism: Fonticella tunisiensis. Proteins placed by automatic annotation (unreviewed entries).

Sub-pathway: FMN from riboflavin (ATP route)
Step 1 of 1: riboflavin kinase (EC 2.7.1.26); FAD synthase (EC 2.7.7.2). Genes: EDD71_10646 (A0A4R7KQU5)
  riboflavin + ATP = FMN + ADP + H(+) [RHEA:14357]
  FMN + ATP + H(+) = FAD + diphosphate [RHEA:17237]

Pathway: FMN biosynthesis (cofactor biosynthesis) in Fonticella tunisiensis.
